Translation factors in Halocatena salina AD-1

Genome GCF_023115355.1 (Euryarchaeota); 13 of 21 orthologous groups present.

- SUI1, Translation initiation factor 1 (eIF-1/SUI1) (COG0023): MW046_RS03940 (WP_247994267.1, 97 aa), MW046_RS17665 (WP_247995840.1, 97 aa)
- Efp, Translation elongation factor P (EF-P)/translation initiation factor 5A (eIF-5A) (COG0231): MW046_RS03360 (WP_247994159.1, 124 aa)
- InfA, Translation initiation factor IF-1 (COG0361): MW046_RS08890 (WP_247992757.1, 96 aa)
- FusA, Translation elongation factor EF-G, a GTPase (COG0480): MW046_RS06380 (WP_247994720.1, 730 aa)
- InfB, Translation initiation factor IF-2, a GTPase (COG0532): MW046_RS06475 (WP_247992323.1, 604 aa)
- SUI2, Translation initiation factor 2, alpha subunit (eIF-2alpha) (COG1093): MW046_RS04855 (WP_247994437.1, 268 aa)
- GCD2, Translation initiation factor 2B subunit, eIF-2B alpha/beta/delta family (COG1184): MW046_RS09375 (WP_247992846.1, 277 aa), MW046_RS10020 (WP_247992967.1, 419 aa)
- eRF1, Peptide chain release factor 1 (eRF1) (COG1503): MW046_RS08215 (WP_247992633.1, 414 aa)
- GCD7, Translation initiation factor 2, beta subunit (eIF-2beta)/eIF-5 N-terminal domain (COG1601): MW046_RS08815 (WP_247992745.1, 205 aa)
- TIF6, Translation initiation factor 6 (eIF-6) (COG1976): MW046_RS09690 (WP_247992903.1, 221 aa)
- EFB1, Translation elongation factor EF-1beta (COG2092): MW046_RS01450 (WP_247993796.1, 88 aa)
- TEF1, Translation elongation factor EF-1alpha (GTPase) (COG5256): MW046_RS06405 (WP_247994725.1, 421 aa), MW046_RS11645 (WP_247993274.1, 421 aa)
- GCD11, Translation initiation factor 2, gamma subunit (eIF-2gamma, GTPase) (COG5257): MW046_RS09440 (WP_247992857.1, 408 aa)
Not found in this genome: TufA (COG0050), Pth (COG0193), PrfA (COG0216), Tsf (COG0264), InfC (COG0290), PrfB (COG1186), SelB (COG3276), PrfC (COG4108)
